EMBL GEMs Pectobacterium carotovorum subsp carotovorum PC1: Lysine metabolism
Organism: Pectobacterium carotovorum subsp carotovorum PC1
8 reactions and 5 genes.
The model file names no subsystems; reactions are grouped by the subsystem or pathway that their identifiers have in BiGG, VMH, KEGG or MetaCyc, so a group may be only a fragment of its pathway.

1. D Lysine2 oxoglutarate aminotransferase (DLYSOXGAT)
   2-Oxoglutarate + D-Lysine <=> D-Glutamate + 6-Amino-2-oxohexanoate  (cytosol)
   Genes: WP_015841642.1

2. D Lysinepyruvate aminotransferase (DLYSPYRAT)
   Pyruvate + D-Lysine <=> D-Alanine + 6-Amino-2-oxohexanoate  (cytosol)
   Genes: WP_015841642.1

3. Lysine oxygenase (LYSMO), EC 1.13.12.2
   L-Lysine + O2 => CO2 + H+ + H2O + 5-Aminopentanamide  (cytosol)

4. APENTAMAH, EC 3.5.1.30
   H2O + 5-Aminopentanamide => 5-Aminopentanoate + Ammonia  (cytosol)
   Genes: WP_015841452.1

5. 5-aminopentanoate:2-oxoglutarate aminotransferase (APTNAT), EC 2.6.1.48
   2-Oxoglutarate + 5-Aminopentanoate <=> L-Glutamate + 5-Oxopentanoate  (cytosol)

6. Glutarate-semialdehyde:NAD+ oxidoreductase (OXPTNDH), EC 1.2.1.20
   H2O + NAD+ + 5-Oxopentanoate => 2 H+ + NADH + Glutarate  (cytosol)
   Genes: WP_015840458.1 or WP_072101212.1

7. Glutaryl-CoA synthetase (GLCOAS), EC 6.2.1.6
   ATP + CoA + Glutarate => ADP + Phosphate + Glutaryl-CoA  (cytosol)
   Genes: WP_014914674.1

8. Glutaryl-CoA dehydrogenase (citosol) (GLUTCOADHc), EC 1.3.99.7
   FAD + H+ + Glutaryl-CoA => Crotonoyl-CoA + CO2 + FADH2  (cytosol)

Genes: WP_015841452.1, WP_015841642.1, WP_014914674.1, WP_015840458.1, WP_072101212.1